Propanoate degradation in Candidatus Frankia alpina

Class: Organic acid metabolism. Proteins placed by automatic annotation (unreviewed entries).

Member: aconitate hydratase (EC 4.2.1.3). Genes: E7Y31_05170 (A0A4V3Z7X1)
  citrate = D-threo-isocitrate [RHEA:10336]
Member: methylisocitrate lyase (EC 4.1.3.30). Genes: prpB (E7Y31_11790, A0A4S5EPS6)
  (2S,3R)-3-hydroxybutane-1,2,3-tricarboxylate = pyruvate + succinate [RHEA:16809]
Member: 3-isopropylmalate dehydratase (EC 4.2.1.33). Genes: leuC (E7Y31_09065, A0A4S5ERS6)
  (2R,3S)-3-isopropylmalate = (2S)-2-isopropylmalate [RHEA:32287]
